RNA polymerase - Eurypyga helias (sunbittern)
KEGG pathway ehs03020
Organism: Eurypyga helias (sunbittern) (Eukaryotes > Animals > Birds > other Neoaves)
Projected from a reference pathway through KEGG orthologs, so not all of it need apply to this organism.
Class: Genetic Information Processing > Transcription

[Genes]
* POLR2B (104512337): DNA-directed RNA polymerase II subunit RPB2 [K03010; EC 2.7.7.6]
* POLR2C (104502930): DNA-directed RNA polymerase II subunit RPB3 [K03011]
* POLR2D (104504688): DNA-directed RNA polymerase II subunit RPB4 [K03012]
* POLR2M (104509606): LOW QUALITY PROTEIN: protein GRINL1A [K21987]
* POLR3B (104517360): DNA-directed RNA polymerase III subunit RPC2 [K03021; EC 2.7.7.6]
* POLR3A (104502506): DNA-directed RNA polymerase III subunit RPC1 [K03018; EC 2.7.7.6]
* 104506358: DNA-directed RNA polymerases I and III subunit RPAC2-like [K03020]
* POLR1C (104504259): DNA-directed RNA polymerases I and III subunit RPAC1 [K03027]
* POLR3E (104515588): DNA-directed RNA polymerase III subunit RPC5 isoform X1 [K14721]
* POLR3F (104503078): DNA-directed RNA polymerase III subunit RPC6 [K03025]
* POLR3G (104514161): DNA-directed RNA polymerase III subunit RPC7 [K03024]
* POLR3H (104512311): DNA-directed RNA polymerase III subunit RPC8 isoform X1 [K03022]
* 104506964: DNA-directed RNA polymerase III subunit RPC9-like [K25304]
* POLR1B (104502624): DNA-directed RNA polymerase I subunit RPA2 [K03002; EC 2.7.7.6]
* POLR1A (104507459): DNA-directed RNA polymerase I subunit RPA1 [K02999; EC 2.7.7.6]
* POLR1F (104515939): DNA-directed RNA polymerase I subunit RPA43 [K03004]
* POLR2F (104509853): DNA-directed RNA polymerases I, II, and III subunit RPABC2 [K03014]
* POLR2H (104503116): DNA-directed RNA polymerases I, II, and III subunit RPABC3 isoform X1 [K03016]
* POLR2K (104504875): DNA-directed RNA polymerases I, II, and III subunit RPABC4 [K03009]
